EMBL GEMs Moorea producens PAL 8 15 08 1: Nucleotide Salvage Pathway
Organism: Moorea producens PAL 8 15 08 1
70 reactions and 51 genes.
The model file names no subsystems; reactions are grouped by the subsystem or pathway that their identifiers have in BiGG, VMH, KEGG or MetaCyc, so a group may be only a fragment of its pathway.

- AMP + ATP <=> 2 ADP in the cytosol. Adenylate kinase (EC 2.7.4.3), encoded by WP_070390673.1.
- ATP => CAMP + Diphosphate in the cytosol. Adenylate cyclase (EC 4.6.1.1), encoded by WP_070392150.1 or WP_070392558.1 or WP_070395076.1 or WP_070396666.1 or WP_083305289.1 or WP_083305399.1.
- CAMP + H2O => AMP + H+ in the cytosol. 3',5'-cyclic-nucleotide phosphodiesterase (EC 3.1.4.53), encoded by WP_070393697.1.
- ADPribose + H2O => AMP + 2 H+ + Alpha-D-Ribose 5-phosphate in the cytosol. ADPribose diphosphatase (EC 3.6.1.13), encoded by WP_070391696.1 or WP_070393604.1 or WP_070394675.1 or WP_070395327.1 or WP_070395466.1.
- Adenine + 5-Phospho-alpha-D-ribose 1-diphosphate => AMP + Diphosphate in the cytosol. Adenine phosphoribosyltransferase (EC 2.4.2.8), encoded by WP_070395913.1.
- ATP + H+ + H2O => ITP + Ammonium in the cytosol. ATP amine hydrolysis (spontaneous) (EC 3.5.4.18), spontaneous (no gene).
- H2O + ITP => H+ + IDP + Phosphate in the cytosol. Nucleoside-triphosphatase (ITP) (EC 3.6.1.5), encoded by WP_070395164.1.
- H2O + ITP => H+ + IMP + Diphosphate in the cytosol. Nucleoside triphosphate pyrophosphorylase (itp) (EC 3.6.1.8), encoded by WP_083304946.1.
- Cytosine + H+ + H2O => Ammonium + Uracil in the cytosol. Cytosine deaminase (EC 3.5.4.1), encoded by WP_070392798.1 or WP_070394652.1 or WP_070396524.1.
- Deoxyuridine + Phosphate <=> 2-Deoxy-D-ribose 1-phosphate + Uracil in the cytosol. Deoxyuridine phosphorylase (EC 2.4.2.4), no gene assigned.
- Deoxyguanosine + Phosphate <=> 2-Deoxy-D-ribose 1-phosphate + Guanine in the cytosol. Purine-nucleoside phosphorylase (Deoxyguanosine) (EC 2.4.2.4), no gene assigned.
- Guanine + H+ + H2O => Ammonium + Xanthine in the cytosol. Guanine deaminase (EC 3.5.4.3), encoded by WP_070396012.1.
- Phosphate + Xanthosine <=> Alpha-D-Ribose 1-phosphate + Xanthine in the cytosol. Purine-nucleoside phosphorylase (Xanthosine) (EC 2.4.2.1), no gene assigned.
- Guanosine + Phosphate <=> Guanine + Alpha-D-Ribose 1-phosphate in the cytosol. Purine-nucleoside phosphorylase (Guanosine) (EC 2.4.2.15), no gene assigned.
- Guanine + 5-Phospho-alpha-D-ribose 1-diphosphate => GMP + Diphosphate in the cytosol. Guanine phosphoribosyltransferase (EC 2.4.2.8), encoded by WP_070392124.1.
- ATP + GMP <=> ADP + GDP in the cytosol. Guanylate kinase (GMP:ATP) (EC 2.7.4.8), encoded by WP_070390874.1.
- GMP + H2O => Guanosine + Phosphate in the cytosol. 5'-nucleotidase (GMP) (EC 3.1.3.5), encoded by WP_070392208.1.
- 5-Phospho-alpha-D-ribose 1-diphosphate + Xanthine => Diphosphate + Xanthosine 5'-phosphate in the cytosol. Xanthine phosphoribosyltransferase (EC 2.4.2.8), encoded by WP_070392124.1.
- H2O + Xanthosine 5'-phosphate => Phosphate + Xanthosine in the cytosol. 5'-nucleotidase (XMP) (EC 3.1.3.5), encoded by WP_070392208.1.
- 5-Phospho-alpha-D-ribose 1-diphosphate + Uracil => Diphosphate + UMP in the cytosol. Uracil phosphoribosyltransferase (EC 2.4.2.9), encoded by WP_070392492.1 or WP_070393008.1 or WP_070396159.1.
- H2O + UMP => Phosphate + Uridine in the cytosol. 5'-nucleotidase (UMP) (EC 3.1.3.5), encoded by WP_070392208.1.
- ATP + UMP <=> ADP + UDP in the cytosol. UMP kinase (EC 2.7.4.4), encoded by WP_070395728.1 or WP_070396416.1.
- ATP + CMP <=> ADP + CDP in the cytosol. Cytidylate kinase (CMP) (EC 2.7.4.25), encoded by WP_070395728.1 or WP_070396416.1.
- ATP + CDP <=> ADP + CTP in the cytosol. Nucleoside-diphosphate kinase (ATP:CDP) (EC 2.7.4.6), encoded by WP_070393679.1.
- CTP + H2O => CDP + H+ + Phosphate in the cytosol. Nucleoside-triphosphatase (CTP) (EC 3.6.1.5), encoded by WP_070395164.1.
- CDP + H+ + Phosphoenolpyruvate => CTP + Pyruvate in the cytosol. Pyruvate kinase(4) (EC 2.7.1.40), encoded by WP_070394073.1.
- CTP + H2O => CMP + H+ + Diphosphate in the cytosol. Nucleoside triphosphate pyrophosphorylase (ctp) (EC 3.6.1.8), encoded by WP_070392326.1 or WP_070395252.1 or WP_070395466.1.
- CTP + Flavodoxin (reduced) - obsolete => DCTP + H2O + Flavodoxin (oxidized) - obsolete in the cytosol. Ribonucleoside-triphosphate reductase (CTP) (flavodoxin), no gene assigned.
- ATP + DCDP <=> ADP + DCTP in the cytosol. Nucleoside-diphosphate kinase (ATP:dCDP) (EC 2.7.4.6), encoded by WP_070393679.1.
- DCTP + H2O => DCMP + H+ + Diphosphate in the cytosol. Nucleoside triphosphate pyrophosphorylase (dctp) (EC 3.6.1.65), encoded by WP_070390967.1 or WP_070395252.1 or WP_070395466.1.
- ATP + DCMP <=> ADP + DCDP in the cytosol. Cytidylate kinase (dCMP) (EC 2.7.4.25), encoded by WP_070396416.1.
- DCMP + H2O => Deoxycytidine + Phosphate in the cytosol. 5'-nucleotidase (dCMP) (EC 3.1.3.89), encoded by WP_070392208.1.
- CDP + Reduced thioredoxin => DCDP + H2O + Oxidized thioredoxin in the cytosol. Ribonucleoside-diphosphate reductase (CDP) (EC 1.17.4.1), encoded by WP_070394815.1 or (WP_070394600.1 and WP_070396860.1).
- ATP + DAMP <=> ADP + DADP in the cytosol. Deoxyadenylate kinase (EC 2.7.4.3), encoded by WP_070390673.1 or WP_070392031.1.
- ATP + DADP <=> ADP + DATP in the cytosol. Nucleoside-diphosphate kinase (ATP:dADP) (EC 2.7.4.6), encoded by WP_070393679.1.
- 2 GTP => 2 Diphosphate + Cyclic diguanosine monophosphate in the cytosol. Diguanylate cyclase, encoded by WP_070393290.1 or WP_070393562.1 or WP_070394275.1 or WP_070394673.1 or WP_070396237.1 or WP_070396266.1 or WP_083305391.1.
- GTP + H+ + H2O => Ammonium + XTP in the cytosol. GTP amine hydrolysis (spontaneous), spontaneous (no gene).
- H2O + XTP => H+ + Diphosphate + Xanthosine 5'-phosphate in the cytosol. Nucleoside triphosphate pyrophosphorylase (xtp) (EC 3.6.1.66), encoded by WP_083304946.1.
- GTP => 3',5'-Cyclic GMP + Diphosphate in the cytosol. Guanylate cyclase (EC 4.6.1.2), encoded by WP_070396666.1 or WP_083305289.1.
- 3',5'-Cyclic GMP + H2O => GMP + H+ in the cytosol. 3',5'-cyclic-nucleotide phosphodiesterase (EC 3.1.4.35), no gene assigned.
- Hypoxanthine + 5-Phospho-alpha-D-ribose 1-diphosphate => IMP + Diphosphate in the cytosol. Hypoxanthine phosphoribosyltransferase (Hypoxanthine) (EC 2.4.2.8), encoded by WP_070392124.1.
- H2O + 5-Phosphoguanylyl(3->5)guanosine => 2 GMP + H+ in the cytosol. Linear diguanylate phosphodiesterase, no gene assigned.
- ATP + GDP <=> ADP + GTP in the cytosol. Nucleoside-diphosphate kinase (ATP:GDP) (EC 2.7.4.6), encoded by WP_070393679.1.
- ATP + UDP <=> ADP + UTP in the cytosol. Nucleoside-diphosphate kinase (ATP:UDP) (EC 2.7.4.6), encoded by WP_070393679.1.
- H2O + UTP => H+ + Diphosphate + UMP in the cytosol. Nucleoside triphosphate pyrophosphorylase (utp) (EC 3.6.1.8), encoded by WP_070392326.1.
- ATP + H+ + Nicotinate D-ribonucleotide <=> Deamino-NAD+ + Diphosphate in the cytosol. Nicotinate-nucleotide adenylyltransferase (EC 2.7.7.18), encoded by WP_070396273.1.
- CMP + H2O => Cytidine + Phosphate in the cytosol. 5'-nucleotidase (CMP) (EC 3.1.3.91), encoded by WP_070392208.1 or WP_070394432.1 or WP_070395213.1.
- DAMP + H2O => Deoxyadenosine + Phosphate in the cytosol. 5'-nucleotidase (dAMP) (EC 3.1.3.89), encoded by WP_070392208.1.
- AMP + H2O => Adenosine + Phosphate in the cytosol. 5'-nucleotidase (AMP) (EC 3.1.3.5), encoded by WP_070392208.1 or WP_070394432.1 or WP_070395213.1.
- Adenosine + ATP => ADP + AMP + H+ in the cytosol. Adenosine kinase (EC 2.7.1.74), encoded by WP_070393930.1.
- GTP + H2O => GDP + H+ + Phosphate in the cytosol. Nucleoside-triphosphatase (GTP) (EC 3.6.5.6), encoded by WP_070395164.1.
- GTP + H2O => GMP + H+ + Diphosphate in the cytosol. Nucleoside triphosphate pyrophosphorylase (gtp) (EC 3.6.1.8), encoded by WP_070392326.1 or WP_070395252.1.
- H+ + Phosphoenolpyruvate + UDP => Pyruvate + UTP in the cytosol. Pyruvate kinase(2) (EC 2.7.1.40), encoded by WP_070394073.1.
- GDP + H+ + Phosphoenolpyruvate => GTP + Pyruvate in the cytosol. Pyruvate kinase(3) (EC 2.7.1.40), encoded by WP_070394073.1.
- ADP + Reduced thioredoxin => DADP + H2O + Oxidized thioredoxin in the cytosol. Ribonucleoside-diphosphate reductase (ADP) (EC 1.17.4.1), encoded by WP_070394815.1 or (WP_070394600.1 and WP_070396860.1).
- GDP + Reduced thioredoxin => DGDP + H2O + Oxidized thioredoxin in the cytosol. Ribonucleoside-diphosphate reductase (GDP) (EC 1.17.4.1), encoded by WP_070394815.1 or (WP_070394600.1 and WP_070396860.1).
- ATP + DGDP <=> ADP + DGTP in the cytosol. Nucleoside-diphosphate kinase (ATP:dGDP) (EC 2.7.4.6), encoded by WP_070393679.1.
- DGTP + H2O => DGMP + H+ + Diphosphate in the cytosol. Nucleoside triphosphate pyrophosphorylase (dgtp) (EC 3.6.1.19), encoded by WP_070395252.1.
- DGMP + H2O => Deoxyguanosine + Phosphate in the cytosol. 5'-nucleotidase (dGMP) (EC 3.1.3.89), encoded by WP_070392208.1.
- Reduced thioredoxin + UDP => DUDP + H2O + Oxidized thioredoxin in the cytosol. Ribonucleoside-diphosphate reductase (UDP) (EC 1.17.4.1), encoded by WP_070394815.1 or (WP_070394600.1 and WP_070396860.1).
- ATP + DUDP <=> ADP + DUTP in the cytosol. Nucleoside-diphosphate kinase (ATP:dUDP) (EC 2.7.4.6), encoded by WP_070393679.1.
- DUTP + H2O => DUMP + H+ + Diphosphate in the cytosol. DUTP diphosphatase (EC 3.6.1.23), encoded by WP_070390967.1.
- DUMP + H2O => Deoxyuridine + Phosphate in the cytosol. 5'-nucleotidase (dUMP) (EC 3.1.3.89), encoded by WP_070392208.1.
- DUMP + 5,10-Methylenetetrahydrofolate => 7,8-Dihydrofolate + DTMP in the cytosol. Thymidylate synthase (EC 2.1.1.45), encoded by WP_070392382.1 or WP_083305328.1.
- ATP + DTMP <=> ADP + DTDP in the cytosol. DTMP kinase (EC 2.7.4.9), encoded by WP_070396729.1.
- ATP + DTDP <=> ADP + DTTP in the cytosol. Nucleoside-diphosphate kinase (ATP:dTDP) (EC 2.7.4.6), encoded by WP_070393679.1.
- DTTP + H2O => DTMP + H+ + Diphosphate in the cytosol. Nucleoside triphosphate pyrophosphorylase (dttp) (EC 3.6.1.19), encoded by WP_070390967.1.
- DTMP + H2O => Phosphate + Thymidine in the cytosol. 5'-nucleotidase (dTMP) (EC 3.1.3.89), encoded by WP_070392208.1.
- ATP + Thymidine => ADP + DTMP + H+ in the cytosol. Thymidine kinase (ATP:thymidine) (EC 2.7.1.21), no gene assigned.
- ATP + DUMP <=> ADP + DUDP in the cytosol. Uridylate kinase (dUMP) (EC 2.7.4.9), encoded by WP_070396416.1 or WP_070396729.1.